One subsystem of EMBL GEMs Clostridium thermobutyricum DSM 4928, a genome-scale metabolic model of Clostridium thermobutyricum DSM 4928: 4 reactions and 2 genes.
The model file names no subsystems; reactions are grouped by the subsystem or pathway that their identifiers have in BiGG, VMH, KEGG or MetaCyc, so a group may be only a fragment of its pathway.

1. Hydroxymethylpyrimidine kinase (CTP)
   4-Amino-5-hydroxymethyl-2-methylpyrimidine + CTP => 4-Amino-2-methyl-5-phosphomethylpyrimidine + CDP + H+  (cytosol)
   Genes: WP_080022277.1

2. Hydroxymethylpyrimidine kinase (UTP)
   4-Amino-5-hydroxymethyl-2-methylpyrimidine + UTP => 4-Amino-2-methyl-5-phosphomethylpyrimidine + H+ + UDP  (cytosol)
   Genes: WP_080022277.1

3. Hydroxymethylpyrimidine kinase (GTP)
   4-Amino-5-hydroxymethyl-2-methylpyrimidine + GTP => 4-Amino-2-methyl-5-phosphomethylpyrimidine + GDP + H+  (cytosol)
   Genes: WP_080022277.1

4. 2C-methyl-D-erythritol 2,4 cyclodiphosphate dehydratase
   2-C-methyl-D-erythritol 2,4-cyclodiphosphate + H+ + Ferredoxin (reduced form 4:2) => 1-hydroxy-2-methyl-2-(E)-butenyl 4-diphosphate + H2O + Ferredoxin (oxidized form 4:2)  (cytosol)
   Genes: WP_080021476.1

Genes: WP_080022277.1, WP_080021476.1

Subsystem: Vitamins and Cofactor Biosynthesis